Tetrahydrofolate biosynthesis in Paraburkholderia dioscoreae

Class: Cofactor biosynthesis. Proteins placed by automatic annotation (unreviewed entries).

Sub-pathway: 7,8-dihydrofolate from 2-amino-4-hydroxy-6-hydroxymethyl-7,8-dihydropteridine diphosphate and 4-aminobenzoate
Step 1 of 2: dihydropteroate synthase (EC 2.5.1.15). Genes: folP (PDMSB3_3161, A0A5Q4ZE48)
  (7,8-dihydropterin-6-yl)methyl diphosphate + 4-aminobenzoate = 7,8-dihydropteroate + diphosphate [RHEA:19949]
Step 2 of 2: tetrahydrofolate synthase (EC 6.3.2.17); dihydrofolate synthase (EC 6.3.2.12). Genes: folC (PDMSB3_0175, A0A5Q4ZM45)
  (6S)-5,6,7,8-tetrahydrofolyl-(gamma-L-Glu)(n) + L-glutamate + ATP = (6S)-5,6,7,8-tetrahydrofolyl-(gamma-L-Glu)(n+1) + ADP + phosphate + H(+) [RHEA:10580]
  7,8-dihydropteroate + L-glutamate + ATP = 7,8-dihydrofolate + ADP + phosphate + H(+) [RHEA:23584]
  10-formyltetrahydrofolyl-(gamma-L-Glu)(n) + L-glutamate + ATP = 10-formyltetrahydrofolyl-(gamma-L-Glu)(n+1) + ADP + phosphate + H(+) [RHEA:51904]
  (6R)-5,10-methylenetetrahydrofolyl-(gamma-L-Glu)(n) + L-glutamate + ATP = (6R)-5,10-methylenetetrahydrofolyl-(gamma-L-Glu)(n+1) + ADP + phosphate + H(+) [RHEA:51912]

Sub-pathway: 5,6,7,8-tetrahydrofolate from 7,8-dihydrofolate
Step 1 of 1: dihydrofolate reductase (EC 1.5.1.3). Genes: dfrA (PDMSB3_3266, A0A5Q4Z2E0)
  (6S)-5,6,7,8-tetrahydrofolate + NADP(+) = 7,8-dihydrofolate + NADPH + H(+) [RHEA:15009]

Not placed at a step:
Other members. Genes: PDMSB3_0587 (A0A5Q4Z975)
